ecModel_batch_curated (Yeast-Species-GEMs, ec_Zygosaccharomyces_rouxii_GEM): Reactions with no subsystem (part 2 of 18)
Organism: Zygosaccharomyces rouxii
3297 reactions and 568 genes.

202. Methionine aminopeptidase 2 (MAP 2) (MetAP 2) (EC 3.4.11.18) (Peptidase M) (No2)
   pmet_r_4156 [vacuole] + 1.177e-05 prot_C5DSZ4 [cytoplasm] => L-methionine [vacuole] + L-alanine [vacuole]
   Genes: C5DSZ4_ZYGRC

203. Met-Ala transport via proton symport (extracellular to cytosol) (reversible)
   H+ [cytoplasm] + Met-Ala [cytoplasm] => H+ [extracellular] + Met-Ala [extracellular]
   Genes: C5DS30_ZYGRC or C5DZR9_ZYGRC
   Note: NOTES: added after the Biolog update (PR #149); Met-Ala_N Source

204. Met-Ala transport via proton symport (extracellular to cytosol)
   H+ [extracellular] + Met-Ala [extracellular] => H+ [cytoplasm] + Met-Ala [cytoplasm]
   Genes: C5DS30_ZYGRC or C5DZR9_ZYGRC
   Note: NOTES: added after the Biolog update (PR #149); Met-Ala_N Source

205. Methionine aminopeptidase 2 (MAP 2) (MetAP 2) (EC 3.4.11.18) (Peptidase M) (reversible) (No2)
   1.177e-05 prot_C5DSZ4 [cytoplasm] + pmet_r_4156_REV [vacuole] => H2O [vacuole] + Met-Ala [vacuole]
   Genes: C5DSZ4_ZYGRC

206. Ala-Leu transport via proton symport (cytosol to vacuole) (reversible)
   H+ [vacuole] + Ala-Leu [vacuole] => H+ [cytoplasm] + Ala-Leu [cytoplasm]
   Note: NOTES: added after the Biolog update (PR #149); Ala-Leu_N Source

207. Ala-Leu transport via proton symport (cytosol to vacuole)
   H+ [cytoplasm] + Ala-Leu [cytoplasm] => H+ [vacuole] + Ala-Leu [vacuole]
   Note: NOTES: added after the Biolog update (PR #149); Ala-Leu_N Source

208. Ala-Leu transport via proton symport (extracellular to cytosol) (reversible)
   H+ [cytoplasm] + Ala-Leu [cytoplasm] => H+ [extracellular] + Ala-Leu [extracellular]
   Genes: C5DS30_ZYGRC or C5DZR9_ZYGRC
   Note: NOTES: added after the Biolog update (PR #149); Ala-Leu_N Source

209. Ala-Leu transport via proton symport (extracellular to cytosol)
   H+ [extracellular] + Ala-Leu [extracellular] => H+ [cytoplasm] + Ala-Leu [cytoplasm]
   Genes: C5DS30_ZYGRC or C5DZR9_ZYGRC
   Note: NOTES: added after the Biolog update (PR #149); Ala-Leu_N Source

210. Glycine transport (vacuole) (reversible)
   H+ [vacuole] + L-glycine [vacuole] => H+ [cytoplasm] + L-glycine [cytoplasm]
   Note: NOTES: added after the Biolog update (PR #149); rhea:28899;L-glycine_N Source

211. glycine transport
   L-glycine [cytoplasm] => L-glycine [mitochondrion]
   Genes: C5DUE4_ZYGRC

212. glycine transport (reversible)
   L-glycine [mitochondrion] => L-glycine [cytoplasm]
   Genes: C5DUE4_ZYGRC

213. thiazole phosphate synthesis (ribose 5-phosphate)
   H+ + L-cysteine + L-glycine + O-acetyl-L-homoserine + ribose-5-phosphate => 4-methyl-5-(2-phosphonooxyethyl)thiazole + acetate + ammonium + CO2 + gamma-aminobutyrate + 3 H2O + pyruvate  (cytoplasm)

214. thiazole phosphate synthesis (xylulose 5-phosphate)
   D-xylulose 5-phosphate + H+ + L-cysteine + L-glycine + O-acetyl-L-homoserine => 4-methyl-5-(2-phosphonooxyethyl)thiazole + acetate + ammonium + CO2 + gamma-aminobutyrate + 3 H2O + pyruvate  (cytoplasm)

215. Glycine transport (vacuole)
   H+ [cytoplasm] + L-glycine [cytoplasm] => H+ [vacuole] + L-glycine [vacuole]
   Note: NOTES: added after the Biolog update (PR #149); rhea:28899;L-glycine_N Source

216. glycine:oxygen oxidoreductase (deaminating);Aminoacetic acid:oxygen oxidoreductase (deaminating), EC 1.4.3.19, 1.4.3.3
   H2O + L-glycine + oxygen => ammonium + glyoxylate + hydrogen peroxide  (cytoplasm)
   Genes: ZYRO0A12804g [C5DNZ0_ZYGRC] or ZYRO0B01892g [C5DQP2_ZYGRC] or ZYRO0G21538g [C5E1J7_ZYGRC]

217. glyoxylate transport
   glyoxylate [cytoplasm] => glyoxylate [extracellular]
   Genes: ZYRO0A01474g [C5DP94_ZYGRC]

218. glyoxylate transport (reversible)
   glyoxylate [extracellular] => glyoxylate [cytoplasm]
   Genes: ZYRO0A01474g [C5DP94_ZYGRC]

219. glyoxylate transport
   glyoxylate [cytoplasm] => glyoxylate [peroxisome]

220. glyoxylate transport (reversible)
   glyoxylate [peroxisome] => glyoxylate [cytoplasm]

221. malate/beta-methylmalate synthase, EC 2.3.3.-
   glyoxylate + H2O + propionyl-CoA => CoA + H+ + (2R,3S)-3-methylmalate  (cytoplasm)
   Note: NOTES: metabolites observed in metabolomics data (PR #156)

222. (2R,3S)-3-methylmalate:NAD+ oxidoreductase, EC 1.1.1.-, 1.1.1.85
   NAD + (2R,3S)-3-methylmalate => 2-oxobutanoate + CO2 + NADH  (cytoplasm)
   Note: NOTES: metabolites observed in metabolomics data (PR #156)

223. Glycolate:NAD+ oxidoreductase (reversible), EC 1.1.1.26
   glyoxylate + H+ + NADH => NAD + glycolate  (cytoplasm)
   Genes: C5DYZ1_ZYGRC
   Note: NOTES: added after new annotation (PR #142)

224. Glycolate:NAD+ oxidoreductase, EC 1.1.1.26
   NAD + glycolate => glyoxylate + H+ + NADH  (cytoplasm)
   Genes: C5DYZ1_ZYGRC
   Note: NOTES: added after new annotation (PR #142)

225. 3-oxalomalate glyoxylate-lyase (oxaloacetate-forming) (reversible), EC 4.1.3.13
   glyoxylate + oxaloacetate => 3-oxalomalate(3-)  (cytoplasm)
   Note: NOTES: added after the Biolog update (PR #149); rhea:22032;3-oxalomalate(3-)_C Source

226. 3-oxalomalate glyoxylate-lyase (oxaloacetate-forming), EC 4.1.3.13
   3-oxalomalate(3-) => glyoxylate + oxaloacetate  (cytoplasm)
   Note: NOTES: added after the Biolog update (PR #149); rhea:22032;3-oxalomalate(3-)_C Source

227. seed:rxn00681 (reversible)
   glyoxylate + 3 H+ + propionyl-CoA => 2-hydroxyglutarate  (cytoplasm)
   Note: NOTES: metabolites observed in metabolomics data (PR #156)

228. phosphoglycerate dehydrogenase, EC 1.1.1.95
   NAD + 2-hydroxyglutarate => 2-oxoglutarate + H+ + NADH  (cytoplasm)
   Note: NOTES: metabolites observed in metabolomics data (PR #156)

229. beta-alanine:2-oxoglutarate aminotransferase, EC 2.6.1.19, 2.6.1.55
   2-oxoglutarate + beta-alanine => L-glutamate + 3-oxopropanoate  (cytoplasm)
   Note: NOTES: metabolites observed in metabolomics data (PR #156)

230. beta-alanine:2-oxoglutarate aminotransferase (reversible), EC 2.6.1.19, 2.6.1.55
   L-glutamate + 3-oxopropanoate => 2-oxoglutarate + beta-alanine  (cytoplasm)
   Note: NOTES: metabolites observed in metabolomics data (PR #156)

231. 2-oxoglutarate transport (reversible)
   2-oxoglutarate [cytoplasm] => 2-oxoglutarate [extracellular]

232. 2-oxoglutarate transport
   2-oxoglutarate [extracellular] => 2-oxoglutarate [cytoplasm]

233. Deaminated glutathione amidase (dGSH amidase) (EC 3.5.1.-) (Nitrilase homolog 1) (reversible)
   2-oxoglutarate + L-cysteinylglycine => H2O + N-(4-oxoglutarate)-L-cysteinylglycine  (cytoplasm)
   Genes: C5DV28_ZYGRC
   Note: NOTES: added after new annotation (PR #142)

234. Deaminated glutathione amidase (dGSH amidase) (EC 3.5.1.-) (Nitrilase homolog 1)
   H2O + N-(4-oxoglutarate)-L-cysteinylglycine => 2-oxoglutarate + L-cysteinylglycine  (cytoplasm)
   Genes: C5DV28_ZYGRC
   Note: NOTES: added after new annotation (PR #142)

235. Monoamide of a dicarboxylic acid amidohydrolase (reversible), EC 3.5.1.3
   2-oxoglutarate + ammonium => H2O + 2-Oxoglutaramate  (cytoplasm)
   Genes: C5DNY9_ZYGRC or C5DPV2_ZYGRC
   Note: NOTES: added after new annotation (PR #142)

236. Monoamide of a dicarboxylic acid amidohydrolase, EC 3.5.1.3
   H2O + 2-Oxoglutaramate => 2-oxoglutarate + ammonium  (cytoplasm)
   Genes: C5DNY9_ZYGRC or C5DPV2_ZYGRC
   Note: NOTES: added after new annotation (PR #142)

237. 2-aminobutanoate:2-oxoglutarate aminotransferase (reversible), EC 2.6.1.42
   2-oxoglutarate + 2-aminobutanoate => 2-oxobutanoate + L-glutamate  (cytoplasm)
   Note: NOTES: added after the Biolog update (PR #149); bigg:RE2034C;2-aminobutanoate_N Source

238. 2-keto-4-methylthiobutyrate transamination (arm)
   4-methylthio-2-oxobutanoate + L-glutamate => pmet_r_0026  (cytoplasm)
   Genes: C5E1Q1_ZYGRC or C5DT73_ZYGRC or C5DZL2_ZYGRC

239. 2-keto-4-methylthiobutyrate transamination (No1)
   pmet_r_0026 + 2.584e-07 prot_C5E1Q1 => 2-oxoglutarate + L-methionine  (cytoplasm)
   Genes: C5E1Q1_ZYGRC

240. phosphoglycerate dehydrogenase (reversible), EC 1.1.1.95
   2-oxoglutarate + H+ + NADH => NAD + 2-hydroxyglutarate  (cytoplasm)
   Note: NOTES: metabolites observed in metabolomics data (PR #156)

241. seed:rxn00681
   2-hydroxyglutarate => glyoxylate + 3 H+ + propionyl-CoA  (cytoplasm)
   Note: NOTES: metabolites observed in metabolomics data (PR #156)

242. propionyl-CoA transport
   ATP [cytoplasm] + H2O [cytoplasm] + propionyl-CoA [cytoplasm] => ADP [mitochondrion] + H+ [mitochondrion] + phosphate [mitochondrion] + propionyl-CoA [mitochondrion]
   Note: NOTES: added after Gapfilling (PR #185); MNXR106312

243. 2-Hydroxyglutarate:(acceptor) 2-oxidoreductase, EC 1.1.99.2
   FAD + H+ + 2-hydroxyglutarate => 2-oxoglutarate + FADH2  (cytoplasm)
   Genes: ZYRO0A07084g [C5DPY2_ZYGRC]

244. 2-Hydroxyglutarate:(acceptor) 2-oxidoreductase (reversible), EC 1.1.99.2
   2-oxoglutarate + FADH2 => FAD + H+ + 2-hydroxyglutarate  (cytoplasm)
   Genes: ZYRO0A07084g [C5DPY2_ZYGRC]

245. 2-keto-4-methylthiobutyrate transamination (No2)
   pmet_r_0026 + 2.584e-07 prot_C5DT73 => 2-oxoglutarate + L-methionine  (cytoplasm)
   Genes: C5DT73_ZYGRC

246. 2-keto-4-methylthiobutyrate transamination (No3)
   pmet_r_0026 + 2.584e-07 prot_C5DZL2 => 2-oxoglutarate + L-methionine  (cytoplasm)
   Genes: C5DZL2_ZYGRC

247. L-cysteinylglycine dipeptidase, EC 3.4.13.-
   H2O + L-cysteinylglycine => L-cysteine + L-glycine  (cytoplasm)
   Genes: C5E4W4_ZYGRC
   Note: NOTES: added after new annotation (PR #142)

248. L-cystine transport (reversible)
   H+ [cytoplasm] + L-cysteine [cytoplasm] => H+ [extracellular] + L-cysteine [extracellular]
   Genes: C5DZ15_ZYGRC or Zygosaccharomyces_rouxii@Seq_2389 or ZYRO0G12342g [C5E0F7_ZYGRC] or ZYRO0D17952g [C5DWV7_ZYGRC] or C5DV44_ZYGRC

249. L-cystine transport
   H+ [extracellular] + L-cysteine [extracellular] => H+ [cytoplasm] + L-cysteine [cytoplasm]
   Genes: C5DZ15_ZYGRC or Zygosaccharomyces_rouxii@Seq_2389 or ZYRO0G12342g [C5E0F7_ZYGRC] or ZYRO0D17952g [C5DWV7_ZYGRC] or C5DV44_ZYGRC

250. L-cysteinylglycine dipeptidase (reversible), EC 3.4.13.-
   L-cysteine + L-glycine => H2O + L-cysteinylglycine  (cytoplasm)
   Genes: C5E4W4_ZYGRC
   Note: NOTES: added after new annotation (PR #142)

251. L-cysteinylglycine transport
   H+ [cytoplasm] + L-cysteinylglycine [cytoplasm] => H+ [mitochondrion] + L-cysteinylglycine [mitochondrion]
   Note: NOTES: added after Gapfilling (PR #185); MNXR97002

252. Deaminated glutathione amidase (dGSH amidase) (EC 3.5.1.-) (Nitrilase homolog 1) (reversible)
   2-oxoglutarate + L-cysteinylglycine => H2O + N-(4-oxoglutarate)-L-cysteinylglycine  (mitochondrion)
   Genes: C5DV28_ZYGRC
   Note: NOTES: added after new annotation (PR #142)

253. Deaminated glutathione amidase (dGSH amidase) (EC 3.5.1.-) (Nitrilase homolog 1)
   H2O + N-(4-oxoglutarate)-L-cysteinylglycine => 2-oxoglutarate + L-cysteinylglycine  (mitochondrion)
   Genes: C5DV28_ZYGRC
   Note: NOTES: added after new annotation (PR #142)

254. L-cysteinylglycine transport (reversible)
   H+ [mitochondrion] + L-cysteinylglycine [mitochondrion] => H+ [cytoplasm] + L-cysteinylglycine [cytoplasm]
   Note: NOTES: added after Gapfilling (PR #185); MNXR97002

255. Amino-Acid N-Acetyltransferase (reversible)
   acetyl-CoA + L-cysteine => CoA + H+ + N-acetyl-L-cysteine  (cytoplasm)
   Note: NOTES: added after the Biolog update (PR #149); bigg:RE2223M;N-acetyl-L-cysteine_S Source

256. Amino-Acid N-Acetyltransferase
   CoA + H+ + N-acetyl-L-cysteine => acetyl-CoA + L-cysteine  (cytoplasm)
   Note: NOTES: added after the Biolog update (PR #149); bigg:RE2223M;N-acetyl-L-cysteine_S Source

257. serine O-acetyltransferase
   acetyl-CoA + L-serine => CoA + O-acetyl-L-serine  (cytoplasm)
   Genes: (C5DR30_ZYGRC and C5E038_ZYGRC and C5DT92_ZYGRC) or (C5DR30_ZYGRC and C5E038_ZYGRC)

258. acetyl-CoA transport
   acetyl-CoA [cytoplasm] => acetyl-CoA [nucleus]

259. acetyl-CoA transport (reversible)
   acetyl-CoA [nucleus] => acetyl-CoA [cytoplasm]

260. diamine transaminase
   acetyl-CoA + spermine => CoA + H+ + N(1)-acetylspermine  (cytoplasm)
   Genes: C5DZS2_ZYGRC

261. spermidine acetyltransferase
   acetyl-CoA + spermidine => CoA + H+ + N(1)-acetylspermidine  (cytoplasm)

262. Acetylcysteine transport via proton symport (reversible)
   H+ [cytoplasm] + N-acetyl-L-cysteine [cytoplasm] => H+ [extracellular] + N-acetyl-L-cysteine [extracellular]
   Note: NOTES: added after the Biolog update (PR #149); seed:rxn12528;N-acetyl-L-cysteine_S Source

263. Acetylcysteine transport via proton symport
   H+ [extracellular] + N-acetyl-L-cysteine [extracellular] => H+ [cytoplasm] + N-acetyl-L-cysteine [cytoplasm]
   Note: NOTES: added after the Biolog update (PR #149); seed:rxn12528;N-acetyl-L-cysteine_S Source

264. MNXR97026, EC 3.6.3.21
   ATP [cytoplasm] + H2O [cytoplasm] + L-cysteine [extracellular] => ADP [cytoplasm] + H+ [cytoplasm] + L-cysteine [cytoplasm] + phosphate [cytoplasm]
   Genes: C5DZ84_ZYGRC

265. glycine transport (reversible)
   H+ [cytoplasm] + L-glycine [cytoplasm] => H+ [extracellular] + L-glycine [extracellular]
   Genes: ZYRO0D17908g [C5DWV5_ZYGRC] or C5DZ15_ZYGRC or Zygosaccharomyces_rouxii@Seq_2389 or ZYRO0G12342g [C5E0F7_ZYGRC] or ZYRO0D17952g [C5DWV7_ZYGRC] or C5DV44_ZYGRC or C5DUP3_ZYGRC

266. glycine transport
   H+ [extracellular] + L-glycine [extracellular] => H+ [cytoplasm] + L-glycine [cytoplasm]
   Genes: ZYRO0D17908g [C5DWV5_ZYGRC] or C5DZ15_ZYGRC or Zygosaccharomyces_rouxii@Seq_2389 or ZYRO0G12342g [C5E0F7_ZYGRC] or ZYRO0D17952g [C5DWV7_ZYGRC] or C5DV44_ZYGRC or C5DUP3_ZYGRC

267. Cys-Gly metallodipeptidase DUG1 (EC 3.4.13.-) (Deficient in utilization of glutathione protein 1) (GSH degradosomal complex subunit DUG1) (reversible)
   L-glycine + S-Substituted L-cysteine => H2O + R-S-Cysteinylglycine  (cytoplasm)
   Genes: C5E4W4_ZYGRC
   Note: NOTES: added after new annotation (PR #142)

268. Cys-Gly metallodipeptidase DUG1 (EC 3.4.13.-) (Deficient in utilization of glutathione protein 1) (GSH degradosomal complex subunit DUG1)
   H2O + R-S-Cysteinylglycine => L-glycine + S-Substituted L-cysteine  (cytoplasm)
   Genes: C5E4W4_ZYGRC
   Note: NOTES: added after new annotation (PR #142)

269. Thiamine thiazole synthase (Thiazole biosynthetic enzyme) (No1)
   L-glycine + NAD + Sulfur donor + 9.5785e-05 prot_C5E0D1 => 3 H2O + nicotinamide + ADP-5-ethyl-4-methylthiazole-2-carboxylate  (cytoplasm)
   Genes: THI4 [C5E0D1_ZYGRC]

270. nicotinamide diffusion
   nicotinamide [cytoplasm] => nicotinamide [nucleus]

271. nicotinamide diffusion (reversible)
   nicotinamide [nucleus] => nicotinamide [cytoplasm]

272. nicotinamide N-methyltransferase (No1)
   nicotinamide + S-adenosyl-L-methionine + 3.9683e-05 prot_C5DWG0 => 1-methylnicotinamide + S-adenosyl-L-homocysteine  (cytoplasm)
   Genes: C5DWG0_ZYGRC

273. S-adenosyl-L-homocysteine transport
   S-adenosyl-L-homocysteine [cytoplasm] => S-adenosyl-L-homocysteine [mitochondrion]

274. S-adenosyl-L-homocysteine transport (reversible)
   S-adenosyl-L-homocysteine [mitochondrion] => S-adenosyl-L-homocysteine [cytoplasm]

275. S-adenosyl-L-homocysteine transport, cytoplasm-ER membrane
   S-adenosyl-L-homocysteine [cytoplasm] => S-adenosyl-L-homocysteine [endoplasmic reticulum membrane]

276. S-adenosyl-L-homocysteine transport, cytoplasm-ER membrane (reversible)
   S-adenosyl-L-homocysteine [endoplasmic reticulum membrane] => S-adenosyl-L-homocysteine [cytoplasm]

277. Cytochrome c lysine N-methyltransferase 1 (EC 2.1.1.59) (reversible)
   H+ + S-adenosyl-L-homocysteine + [cytochrome c]-N6-methyl-L-lysine => S-adenosyl-L-methionine + [cytochrome c]-L-lysine  (cytoplasm)
   Genes: C5DY24_ZYGRC
   Note: NOTES: added after new annotation (PR #142)

278. 3-isopropylmalate 3-methyltransferase, EC 2.1.1.145
   (2R,3S)-3-isopropylmalate + S-adenosyl-L-methionine => 3-hydroxy-2-isopropyl-4-methoxy-4-oxobutanoate + S-adenosyl-L-homocysteine  (cytoplasm)
   Genes: ZYRO0B11946g [C5DRW8_ZYGRC] or ZYRO0E10032g [C5E4Z6_ZYGRC]

279. S-Adenosyl-L-methionine:protein-C-terminal-S-farnesyl-L-cysteine O-methyltransferase (reversible), EC 2.1.1.100
   S-adenosyl-L-homocysteine + Protein C-terminal S-farnesyl-L-cysteine methyl ester => S-adenosyl-L-methionine + Protein C-terminal S-farnesyl-L-cysteine  (cytoplasm)
   Genes: C5DW59_ZYGRC
   Note: NOTES: added after new annotation (PR #142)

280. diphthine synthase, EC 2.1.1.314
   2-(3-amino-3-carboxypropyl)-L-histidine + S-adenosyl-L-methionine => 2-[3-carboxy-3-(methylammonio)propyl]-L-histidine + H+ + S-adenosyl-L-homocysteine  (cytoplasm)
   Genes: C5E4E4_ZYGRC

281. S-adenosyl-L-methionine:carnosine N-methyltransferase (reversible), EC 2.1.1.22
   H+ + S-adenosyl-L-homocysteine + anserine => S-adenosyl-L-methionine + carnosine  (cytoplasm)
   Genes: ZYRO0C15532g [C5DUB9_ZYGRC]
   Note: NOTES: added after new annotation (PR #142)

282. hnRNP arginine N-methyltransferase, EC 2.1.1.-
   L-histidine + S-adenosyl-L-methionine => H+ + N(pros)-methyl-L-histidine + S-adenosyl-L-homocysteine  (cytoplasm)
   Genes: C5DPJ2_ZYGRC

283. trans-aconitate 3-methyltransferase, EC 2.1.1.145
   S-adenosyl-L-methionine + trans-aconitate => (2E)-3-(methoxycarbonyl)pent-2-enedioic acid + S-adenosyl-L-homocysteine  (cytoplasm)
   Genes: ZYRO0B11946g [C5DRW8_ZYGRC] or ZYRO0E10032g [C5E4Z6_ZYGRC]

284. S-adenosyl-L-methionine transport
   S-adenosyl-L-methionine [cytoplasm] => S-adenosyl-L-methionine [mitochondrion]
   Genes: C5E4C6_ZYGRC

285. S-adenosyl-L-methionine transport (reversible)
   S-adenosyl-L-methionine [mitochondrion] => S-adenosyl-L-methionine [cytoplasm]
   Genes: C5E4C6_ZYGRC

286. cholestenol delta-isomerase, lumped reaction
   oxygen + S-adenosyl-L-methionine + zymosterol => ergosta-5,7,22,24(28)-tetraen-3beta-ol + H+ + 2 H2O + S-adenosyl-L-homocysteine  (cytoplasm)

287. ergosta-5,6,22,24,(28)-tetraen-3beta-ol transport
   ergosta-5,7,22,24(28)-tetraen-3beta-ol [cytoplasm] => ergosta-5,7,22,24(28)-tetraen-3beta-ol [endoplasmic reticulum]

288. ergosta-5,6,22,24,(28)-tetraen-3beta-ol transport (reversible)
   ergosta-5,7,22,24(28)-tetraen-3beta-ol [endoplasmic reticulum] => ergosta-5,7,22,24(28)-tetraen-3beta-ol [cytoplasm]

289. ergosta-5,7,22,24(28)-tetraen-3beta-ol transport (reversible)
   ergosta-5,7,22,24(28)-tetraen-3beta-ol [cytoplasm] => ergosta-5,7,22,24(28)-tetraen-3beta-ol [extracellular]

290. ergosta-5,7,22,24(28)-tetraen-3beta-ol transport
   ergosta-5,7,22,24(28)-tetraen-3beta-ol [extracellular] => ergosta-5,7,22,24(28)-tetraen-3beta-ol [cytoplasm]

291. S-adenosyl-L-methionine transport, cytoplasm-ER membrane
   S-adenosyl-L-methionine [cytoplasm] => S-adenosyl-L-methionine [endoplasmic reticulum membrane]

292. S-adenosyl-L-methionine transport, cytoplasm-ER membrane (reversible)
   S-adenosyl-L-methionine [endoplasmic reticulum membrane] => S-adenosyl-L-methionine [cytoplasm]

293. Cytochrome c lysine N-methyltransferase 1 (EC 2.1.1.59)
   S-adenosyl-L-methionine + [cytochrome c]-L-lysine => H+ + S-adenosyl-L-homocysteine + [cytochrome c]-N6-methyl-L-lysine  (cytoplasm)
   Genes: C5DY24_ZYGRC
   Note: NOTES: added after new annotation (PR #142)

294. S-Adenosyl-L-methionine:protein-C-terminal-S-farnesyl-L-cysteine O-methyltransferase, EC 2.1.1.100
   S-adenosyl-L-methionine + Protein C-terminal S-farnesyl-L-cysteine => S-adenosyl-L-homocysteine + Protein C-terminal S-farnesyl-L-cysteine methyl ester  (cytoplasm)
   Genes: C5DW59_ZYGRC
   Note: NOTES: added after new annotation (PR #142)

295. S-adenosyl-L-methionine:carnosine N-methyltransferase, EC 2.1.1.22
   S-adenosyl-L-methionine + carnosine => H+ + S-adenosyl-L-homocysteine + anserine  (cytoplasm)
   Genes: ZYRO0C15532g [C5DUB9_ZYGRC]
   Note: NOTES: added after new annotation (PR #142)

296. S-adenosyl-L-methionine transport
   S-adenosyl-L-methionine [cytoplasm] => S-adenosyl-L-methionine [nucleus]
   Note: NOTES: added after Gapfilling (PR #185); MNXR95809

297. S-adenosyl-L-methionine transport (reversible)
   S-adenosyl-L-methionine [nucleus] => S-adenosyl-L-methionine [cytoplasm]
   Note: NOTES: added after Gapfilling (PR #185); MNXR95809

298. S-Adenosyl-L-methionine:histone-L-lysine N6-methyltransferase (arm)
   S-adenosyl-L-methionine + L-lysine-[histone] => pmet_r_4193  (nucleus)
   Genes: C5DZQ8_ZYGRC or C5DWA5_ZYGRC or C5E179_ZYGRC

299. S-Adenosyl-L-methionine:histone-L-lysine N6-methyltransferase (No1)
   pmet_r_4193 [nucleus] + 0.0073099 prot_C5DZQ8 [cytoplasm] => H+ [nucleus] + S-adenosyl-L-homocysteine [nucleus] + N6-methyl-L-lysine-[histone] [nucleus]
   Genes: C5DZQ8_ZYGRC

300. S-Adenosyl-L-methionine:histone-L-lysine N6-methyltransferase (reversible) (arm)
   H+ + S-adenosyl-L-homocysteine + N6-methyl-L-lysine-[histone] => pmet_r_4193_REV  (nucleus)
   Genes: C5DZQ8_ZYGRC or C5DWA5_ZYGRC or C5E179_ZYGRC

301. S-Adenosyl-L-methionine:histone-L-lysine N6-methyltransferase (reversible) (No1)
   0.0073099 prot_C5DZQ8 [cytoplasm] + pmet_r_4193_REV [nucleus] => S-adenosyl-L-methionine [nucleus] + L-lysine-[histone] [nucleus]
   Genes: C5DZQ8_ZYGRC

302. S-Adenosyl-L-methionine:histone-L-lysine N6-methyltransferase (reversible) (No2)
   0.0073099 prot_C5DWA5 [cytoplasm] + pmet_r_4193_REV [nucleus] => S-adenosyl-L-methionine [nucleus] + L-lysine-[histone] [nucleus]
   Genes: C5DWA5_ZYGRC

303. S-Adenosyl-L-methionine:histone-L-lysine N6-methyltransferase (reversible) (No3)
   0.0073099 prot_C5E179 [cytoplasm] + pmet_r_4193_REV [nucleus] => S-adenosyl-L-methionine [nucleus] + L-lysine-[histone] [nucleus]
   Genes: C5E179_ZYGRC

304. S-Adenosyl-L-methionine:histone-L-lysine N6-methyltransferase (No2)
   pmet_r_4193 [nucleus] + 0.0073099 prot_C5DWA5 [cytoplasm] => H+ [nucleus] + S-adenosyl-L-homocysteine [nucleus] + N6-methyl-L-lysine-[histone] [nucleus]
   Genes: C5DWA5_ZYGRC

305. S-Adenosyl-L-methionine:histone-L-lysine N6-methyltransferase (No3)
   pmet_r_4193 [nucleus] + 0.0073099 prot_C5E179 [cytoplasm] => H+ [nucleus] + S-adenosyl-L-homocysteine [nucleus] + N6-methyl-L-lysine-[histone] [nucleus]
   Genes: C5E179_ZYGRC

306. protein N6-(octanoyl)lysine:sulfur sulfurtransferase (No1)
   2 S-adenosyl-L-methionine [mitochondrion] + Protein N6-(octanoyl)lysine [mitochondrion] + 2 Sulfur donor [mitochondrion] + 5.2312e-08 prot_C5DY71 [cytoplasm] => 2 L-methionine [mitochondrion] + Protein N6-(lipoyl)lysine [mitochondrion] + 2 5'-Deoxyadenosine [mitochondrion]
   Genes: LIPA_ZYGRC

307. methionine transport
   L-methionine [mitochondrion] => L-methionine [cytoplasm]
   Genes: C5DZ15_ZYGRC or Zygosaccharomyces_rouxii@Seq_2389 or ZYRO0G12342g [C5E0F7_ZYGRC] or ZYRO0D17952g [C5DWV7_ZYGRC] or C5DV44_ZYGRC

308. protein N6-(octanoyl)lysine:sulfur sulfurtransferase (reversible) (No1)
   2 L-methionine [mitochondrion] + Protein N6-(lipoyl)lysine [mitochondrion] + 2 5'-Deoxyadenosine [mitochondrion] + 5.2312e-08 prot_C5DY71 [cytoplasm] => 2 S-adenosyl-L-methionine [mitochondrion] + Protein N6-(octanoyl)lysine [mitochondrion] + 2 Sulfur donor [mitochondrion]
   Genes: LIPA_ZYGRC

309. octanoyl-[acp]:sulfur sulfurtransferase (No1)
   octanoyl-ACP [mitochondrion] + 2 S-adenosyl-L-methionine [mitochondrion] + 2 Sulfur donor [mitochondrion] + 5.2312e-08 prot_C5DY71 [cytoplasm] => 2 L-methionine [mitochondrion] + Lipoyl-[acp] [mitochondrion] + 2 5'-Deoxyadenosine [mitochondrion]
   Genes: LIPA_ZYGRC

310. octanoyl-[acp]:sulfur sulfurtransferase (reversible) (No1)
   2 L-methionine [mitochondrion] + Lipoyl-[acp] [mitochondrion] + 2 5'-Deoxyadenosine [mitochondrion] + 5.2312e-08 prot_C5DY71 [cytoplasm] => octanoyl-ACP [mitochondrion] + 2 S-adenosyl-L-methionine [mitochondrion] + 2 Sulfur donor [mitochondrion]
   Genes: LIPA_ZYGRC

311. octanoyl-[acp]:protein N6-octanoyltransferase (No1)
   octanoyl-ACP [mitochondrion] + Apoprotein [mitochondrion] + 2.0129e-05 prot_C5DT09 [cytoplasm] => ACP1 [mitochondrion] + Protein N6-(octanoyl)lysine [mitochondrion]
   Genes: C5DT09_ZYGRC

312. octanoyl-[acp]:protein N6-octanoyltransferase (reversible) (No1)
   ACP1 [mitochondrion] + Protein N6-(octanoyl)lysine [mitochondrion] + 2.0129e-05 prot_C5DT09 [cytoplasm] => octanoyl-ACP [mitochondrion] + Apoprotein [mitochondrion]
   Genes: C5DT09_ZYGRC

313. lipoyl-[acp]:protein N6-lipoyltransferase (No1)
   Apoprotein [mitochondrion] + Lipoyl-[acp] [mitochondrion] + 2.0129e-05 prot_C5DT09 [cytoplasm] => ACP1 [mitochondrion] + Protein N6-(lipoyl)lysine [mitochondrion]
   Genes: C5DT09_ZYGRC

314. lipoyl-[acp]:protein N6-lipoyltransferase (reversible) (No1)
   ACP1 [mitochondrion] + Protein N6-(lipoyl)lysine [mitochondrion] + 2.0129e-05 prot_C5DT09 [cytoplasm] => Apoprotein [mitochondrion] + Lipoyl-[acp] [mitochondrion]
   Genes: C5DT09_ZYGRC

315. Thiamine thiazole synthase (Thiazole biosynthetic enzyme) (reversible) (No1)
   3 H2O + nicotinamide + ADP-5-ethyl-4-methylthiazole-2-carboxylate + 0.013889 prot_C5E0D1 => L-glycine + NAD + Sulfur donor  (cytoplasm)
   Genes: THI4 [C5E0D1_ZYGRC]

316. 3-oxopropanoate carboxy-lyase, EC 4.1.1.-, 4.2.1.155
   H+ + 3-oxopropanoate => acetaldehyde + CO2  (cytoplasm)
   Note: NOTES: metabolites observed in metabolomics data (PR #156)

317. oxaloacetate transport (No1)
   H+ [cytoplasm] + oxaloacetate [cytoplasm] + 8.4175e-05 prot_C5DZA1 [cytoplasm] => H+ [mitochondrion] + oxaloacetate [mitochondrion]
   Genes: C5DZA1_ZYGRC

318. 3-Oxalomalate transport via proton symport (reversible)
   H+ [cytoplasm] + 3-oxalomalate(3-) [cytoplasm] => H+ [extracellular] + 3-oxalomalate(3-) [extracellular]
   Note: NOTES: added after the Biolog update (PR #149); seed:rxn12545;3-oxalomalate(3-)_C Source

319. 3-Oxalomalate transport via proton symport
   H+ [extracellular] + 3-oxalomalate(3-) [extracellular] => H+ [cytoplasm] + 3-oxalomalate(3-) [cytoplasm]
   Note: NOTES: added after the Biolog update (PR #149); seed:rxn12545;3-oxalomalate(3-)_C Source

320. L-alanylglycine transport via proton antiport (reversible)
   H+ [vacuole] + Ala-Gly [vacuole] => H+ [cytoplasm] + Ala-Gly [cytoplasm]
   Note: NOTES: added after the Biolog update (PR #149); seed:rxn12625;Ala-Gly_N Source

321. L-alanylglycine transport via proton antiport
   H+ [cytoplasm] + Ala-Gly [cytoplasm] => H+ [vacuole] + Ala-Gly [vacuole]
   Note: NOTES: added after the Biolog update (PR #149); seed:rxn12625;Ala-Gly_N Source

322. L-alanylglycine transport via proton antiport (reversible)
   H+ [cytoplasm] + Ala-Gly [cytoplasm] => H+ [extracellular] + Ala-Gly [extracellular]
   Genes: C5DS30_ZYGRC or C5DZR9_ZYGRC
   Note: NOTES: added after the Biolog update (PR #149); seed:rxn12625;Ala-Gly_N Source

323. L-alanylglycine transport via proton antiport
   H+ [extracellular] + Ala-Gly [extracellular] => H+ [cytoplasm] + Ala-Gly [cytoplasm]
   Genes: C5DS30_ZYGRC or C5DZR9_ZYGRC
   Note: NOTES: added after the Biolog update (PR #149); seed:rxn12625;Ala-Gly_N Source

324. citrate hydroxymutase (arm)
   citrate => pmet_r_4262  (mitochondrion)
   Genes: C5DUM4_ZYGRC or C5E1M3_ZYGRC

325. citrate hydroxymutase (No1)
   1.382e-10 prot_C5DUM4 [cytoplasm] + pmet_r_4262 [mitochondrion] => isocitrate [mitochondrion]
   Genes: C5DUM4_ZYGRC

326. citrate hydroxymutase (reversible) (arm)
   isocitrate => pmet_r_4262_REV  (mitochondrion)
   Genes: C5DUM4_ZYGRC or C5E1M3_ZYGRC

327. citrate hydroxymutase (reversible) (No1)
   1.382e-10 prot_C5DUM4 [cytoplasm] + pmet_r_4262_REV [mitochondrion] => citrate [mitochondrion]
   Genes: C5DUM4_ZYGRC

328. citrate hydroxymutase (reversible) (No2)
   1.382e-10 prot_C5E1M3 [cytoplasm] + pmet_r_4262_REV [mitochondrion] => citrate [mitochondrion]
   Genes: C5E1M3_ZYGRC

329. citrate hydroxymutase (No2)
   1.382e-10 prot_C5E1M3 [cytoplasm] + pmet_r_4262 [mitochondrion] => isocitrate [mitochondrion]
   Genes: C5E1M3_ZYGRC

330. citrate transport (reversible)
   citrate [cytoplasm] => citrate [extracellular]

331. citrate transport
   citrate [extracellular] => citrate [cytoplasm]

332. Phosphoenolpyruvate transport in via proton symport (reversible)
   H+ [cytoplasm] + phosphoenolpyruvate [cytoplasm] => H+ [extracellular] + phosphoenolpyruvate [extracellular]
   Note: NOTES: added after the Biolog update (PR #149); seed:rxn05630;phosphoenolpyruvate_P Source

333. Phosphoenolpyruvate transport in via proton symport
   H+ [extracellular] + phosphoenolpyruvate [extracellular] => H+ [cytoplasm] + phosphoenolpyruvate [cytoplasm]
   Note: NOTES: added after the Biolog update (PR #149); seed:rxn05630;phosphoenolpyruvate_P Source

334. ATP:D-ribulose 5-phosphotransferase, EC 2.7.1.16, 2.7.1.47
   ADP + D-ribulose 5-phosphate + H+ => ATP + D-ribulose  (cytoplasm)
   Genes: ZYRO0C01782g [C5DSN9_ZYGRC]
   Note: NOTES: added after Gapfilling;

335. D-arabinitol:D+ 2-oxidoreductase (D-ribulose-forming) (reversible), EC 1.1.1.250
   H+ + NADH + D-ribulose => NAD + D-arabinitol  (cytoplasm)
   Genes: ZYRO0E03586g [C5E479_ZYGRC]

336. D-arabinitol:NAT 4-oxidoreductase, EC 1.1.1.11
   NAD + D-arabinitol => D-xylulose + H+ + NADH  (cytoplasm)
   Note: NOTES: added after the Biolog update (PR #149); rhea:17921;D-arabinose_C Source

337. D-arabinitol:D+ 2-oxidoreductase (D-ribulose-forming), EC 1.1.1.250
   NAD + D-arabinitol => H+ + NADH + D-ribulose  (cytoplasm)
   Genes: ZYRO0E03586g [C5E479_ZYGRC]

338. ATP:D-ribulose 5-phosphotransferase (reversible), EC 2.7.1.16, 2.7.1.47
   ATP + D-ribulose => ADP + D-ribulose 5-phosphate + H+  (cytoplasm)
   Genes: ZYRO0C01782g [C5DSN9_ZYGRC]
   Note: NOTES: added after Gapfilling;

339. glutaminase
   H2O + L-glutamine => ammonium + L-glutamate  (cytoplasm)
   Genes: C5DZB8_ZYGRC

340. L-glutamine transport
   H+ [vacuole] + L-glutamine [cytoplasm] => H+ [cytoplasm] + L-glutamine [vacuole]
   Genes: C5DRP1_ZYGRC

341. L-glutamine transport
   L-glutamine [cytoplasm] => L-glutamine [nucleus]

342. L-glutamine transport (reversible)
   L-glutamine [nucleus] => L-glutamine [cytoplasm]

343. L-glutamine transport
   L-glutamine [cytoplasm] => L-glutamine [mitochondrion]
   Note: NOTES: added after Gapfilling (PR #185); MNXR100259

344. L-glutamine transport (reversible)
   L-glutamine [mitochondrion] => L-glutamine [cytoplasm]
   Note: NOTES: added after Gapfilling (PR #185); MNXR100259

345. L-glutamine transport (reversible)
   H+ [cytoplasm] + L-glutamine [cytoplasm] => H+ [extracellular] + L-glutamine [extracellular]
   Genes: ZYRO0D17908g [C5DWV5_ZYGRC] or C5DZ15_ZYGRC or Zygosaccharomyces_rouxii@Seq_2389 or ZYRO0G12342g [C5E0F7_ZYGRC] or ZYRO0D17952g [C5DWV7_ZYGRC] or C5DV44_ZYGRC

346. L-glutamine transport
   H+ [extracellular] + L-glutamine [extracellular] => H+ [cytoplasm] + L-glutamine [cytoplasm]
   Genes: ZYRO0D17908g [C5DWV5_ZYGRC] or C5DZ15_ZYGRC or Zygosaccharomyces_rouxii@Seq_2389 or ZYRO0G12342g [C5E0F7_ZYGRC] or ZYRO0D17952g [C5DWV7_ZYGRC] or C5DV44_ZYGRC

347. Glutamyl-tRNA(Gln) amidotransferase subunit B, mitochondrial (Glu-AdT subunit B) (EC 6.3.5.-) (Cytochrome c oxidase assembly factor PET112) (No1)
   ATP [mitochondrion] + H2O [mitochondrion] + L-glutamyl-tRNA(Gln) [mitochondrion] + L-glutamine [mitochondrion] + 4.3403e-05 prot_C5DQW8 [cytoplasm] => ADP [mitochondrion] + 2 H+ [mitochondrion] + L-glutamate [mitochondrion] + phosphate [mitochondrion] + Gln-tRNA(Gln) [mitochondrion]
   Genes: GATB_ZYGRC

348. L-cysteine:sulfur-acceptor sulfurtransferase (reversible), EC 2.8.1.7
   L-alanine + (sulfur carrier)-SH => (sulfur carrier)-H + L-cysteine  (mitochondrion)
   Genes: C5E4C5_ZYGRC
   Note: NOTES: added after new annotation (PR #142)

349. fumarate reductase (No1)
   FADH2 [mitochondrion] + fumarate [mitochondrion] + 4.2215e-07 prot_C5DXJ2 [cytoplasm] => FAD [mitochondrion] + succinate [mitochondrion]
   Genes: C5DXJ2_ZYGRC

350. succinate:NAD+ oxidoreductase (No1)
   fumarate [mitochondrion] + H+ [mitochondrion] + NADH [mitochondrion] + 4.2215e-07 prot_C5DXJ2 [cytoplasm] => NAD [mitochondrion] + succinate [mitochondrion]
   Genes: C5DXJ2_ZYGRC

351. 2-aminobutyrate transport (reversible)
   H+ [cytoplasm] + 2-aminobutanoate [cytoplasm] => H+ [extracellular] + 2-aminobutanoate [extracellular]
   Note: NOTES: added after the Biolog update (PR #149); 2-aminobutanoate_N Source

352. 2-aminobutyrate transport
   H+ [extracellular] + 2-aminobutanoate [extracellular] => H+ [cytoplasm] + 2-aminobutanoate [cytoplasm]
   Note: NOTES: added after the Biolog update (PR #149); 2-aminobutanoate_N Source

353. Pyridoxine:NADP+ 4-oxidoreductase (reversible), EC 1.1.1.65
   H+ + NADPH + pyridoxal => NADP(+) + pyridoxine  (cytoplasm)
   Genes: ZYRO0C06468g [C5DT88_ZYGRC]
   Note: NOTES: added after new annotation (PR #142)

354. (R)-2,3-Dihydroxy-3-methylbutanoate:NADP+ oxidoreductase (isomerizing), EC 1.1.1.86
   NADP(+) + (R)-2,3-dihydroxy-3-methylbutanoate => H+ + NADPH + 3-hydroxy-3-methyl-2-oxobutanoate  (cytoplasm)
   Note: NOTES: metabolites observed in metabolomics data (PR #156)

355. (R)-2,3-Dihydroxy-3-methylbutanoate:NADP+ oxidoreductase (isomerizing) (reversible), EC 1.1.1.86
   H+ + NADPH + 3-hydroxy-3-methyl-2-oxobutanoate => NADP(+) + (R)-2,3-dihydroxy-3-methylbutanoate  (cytoplasm)
   Note: NOTES: metabolites observed in metabolomics data (PR #156)

356. (R)-2,3-dihydroxy-3-methylbutanoate:NADP+ oxidoreductase (isomerizing), EC 1.1.1.383, 1.1.1.86
   NADP(+) + (R)-2,3-dihydroxy-3-methylbutanoate => H+ + NADPH + (2S)-2-acetolactate  (cytoplasm)
   Note: NOTES: metabolites observed in metabolomics data (PR #156)

357. NADPH2:quinone oxidoreductase (reversible), EC 1.6.5.5
   NADP(+) + 2 1,4-benzosemiquinone => H+ + NADPH + 2 quinone  (cytoplasm)
   Genes: C5DPH3_ZYGRC
   Note: NOTES: added after new annotation (PR #142)

358. NADPH2:quinone oxidoreductase, EC 1.6.5.5
   H+ + NADPH + 2 quinone => NADP(+) + 2 1,4-benzosemiquinone  (cytoplasm)
   Genes: C5DPH3_ZYGRC
   Note: NOTES: added after new annotation (PR #142)

359. Fe(II):NADP+ oxidoreductase (reversible), EC 1.16.1.7
   H+ [cytoplasm] + 2 iron(2+) [cytoplasm] + NADP(+) [cytoplasm] => NADPH [cytoplasm] + 2 iron(3+) [extracellular]
   Genes: ZYRO0A01078g [C5DP76_ZYGRC] or ZYRO0F09086g [C5DXZ8_ZYGRC] or C5DZU9_ZYGRC or C5DX18_ZYGRC
   Note: NOTES: added after new annotation (PR #142)

360. Fe(II):NADP+ oxidoreductase, EC 1.16.1.7
   NADPH [cytoplasm] + 2 iron(3+) [extracellular] => H+ [cytoplasm] + 2 iron(2+) [cytoplasm] + NADP(+) [cytoplasm]
   Genes: ZYRO0A01078g [C5DP76_ZYGRC] or ZYRO0F09086g [C5DXZ8_ZYGRC] or C5DZU9_ZYGRC or C5DX18_ZYGRC
   Note: NOTES: added after new annotation (PR #142)

361. iron (II) transport
   iron(2+) [cytoplasm] => iron(2+) [mitochondrion]
   Genes: C5DV20_ZYGRC

362. Fe(II):oxygen oxidoreductase; Fe2+:oxygen oxidoreductase, EC 1.16.3.1
   4 H+ + 4 iron(2+) + oxygen => 2 H2O + 4 iron(3+)  (mitochondrion)
   Genes: C5DPD4_ZYGRC
   Note: NOTES: added after new annotation (PR #142)

363. Fe(II):oxygen oxidoreductase; Fe2+:oxygen oxidoreductase (reversible), EC 1.16.3.1
   2 H2O + 4 iron(3+) => 4 H+ + 4 iron(2+) + oxygen  (mitochondrion)
   Genes: C5DPD4_ZYGRC
   Note: NOTES: added after new annotation (PR #142)

364. Fe(II):NADP+ oxidoreductase (reversible), EC 1.16.1.7
   H+ [cytoplasm] + 2 iron(2+) [cytoplasm] + NADP(+) [cytoplasm] => NADPH [cytoplasm] + 2 iron(3+) [vacuole]
   Genes: C5DZV5_ZYGRC
   Note: NOTES: added after new annotation (PR #142)

365. Fe(II):NADP+ oxidoreductase, EC 1.16.1.7
   NADPH [cytoplasm] + 2 iron(3+) [vacuole] => H+ [cytoplasm] + 2 iron(2+) [cytoplasm] + NADP(+) [cytoplasm]
   Genes: C5DZV5_ZYGRC
   Note: NOTES: added after new annotation (PR #142)

366. Xylitol:NADP+ 4-oxidoreductase (L-xylulose-forming) (reversible), EC 1.1.1.10
   NADP(+) + xylitol => H+ + NADPH + L-xylulose  (cytoplasm)
   Note: NOTES: added after the Biolog update (PR #149); rhea:17025;D-arabinose_C Source

367. Xylitol:NADP+ 4-oxidoreductase (L-xylulose-forming), EC 1.1.1.10
   H+ + NADPH + L-xylulose => NADP(+) + xylitol  (cytoplasm)
   Note: NOTES: added after the Biolog update (PR #149); rhea:17025;D-arabinose_C Source

368. D-glucitol:DP+ oxidoreductase (reversible), EC 1.14.13.-
   D-glucitol + NADP(+) => H+ + L-sorbose + NADPH  (cytoplasm)
   Genes: ZYRO0G22440g [C5E1N4_ZYGRC] or ZYRO0A11902g [C5DNV9_ZYGRC]

369. D-glucitol:DP+ oxidoreductase, EC 1.14.13.-
   H+ + L-sorbose + NADPH => D-glucitol + NADP(+)  (cytoplasm)
   Genes: ZYRO0G22440g [C5E1N4_ZYGRC] or ZYRO0A11902g [C5DNV9_ZYGRC]

370. D-sorbitol transport (reversible)
   D-glucitol [cytoplasm] => D-glucitol [extracellular]
   Genes: ZYRO0G00286g [C5E1P6_ZYGRC] or ZYRO0A06688g [C5DPW5_ZYGRC] or ZYRO0D13310g [C5DWB0_ZYGRC]

371. D-sorbitol transport
   D-glucitol [extracellular] => D-glucitol [cytoplasm]
   Genes: ZYRO0G00286g [C5E1P6_ZYGRC] or ZYRO0A06688g [C5DPW5_ZYGRC] or ZYRO0D13310g [C5DWB0_ZYGRC]

372. L-sorbose transport (reversible)
   L-sorbose [cytoplasm] => L-sorbose [extracellular]
   Genes: ZYRO0G00286g [C5E1P6_ZYGRC] or ZYRO0A06688g [C5DPW5_ZYGRC] or ZYRO0D13310g [C5DWB0_ZYGRC]

373. L-sorbose transport
   L-sorbose [extracellular] => L-sorbose [cytoplasm]
   Genes: ZYRO0G00286g [C5E1P6_ZYGRC] or ZYRO0A06688g [C5DPW5_ZYGRC] or ZYRO0D13310g [C5DWB0_ZYGRC]